Organism: Targowskia paracuniculus. Proteins placed by automatic annotation (unreviewed entries).

Member: D-alanine--D-alanine ligase (EC 6.3.2.4). Genes: ddl (B0187_08350, A0A1T0AQW6)
  2 D-alanine + ATP = D-alanyl-D-alanine + ADP + phosphate + H(+) [RHEA:11224]
Member: UDP-N-acetylmuramate dehydrogenase (EC 1.3.1.98). Genes: murB (B0187_02535, A0A1T0ATB7)
  UDP-N-acetyl-alpha-D-muramate + NADP(+) = UDP-N-acetyl-3-O-(1-carboxyvinyl)-alpha-D-glucosamine + NADPH + H(+) [RHEA:12248]
Member: glutamate racemase (EC 5.1.1.3). Genes: murI (B0187_09835, A0A1T0APJ5)
  L-glutamate = D-glutamate [RHEA:12813]
Member: UDP-N-acetylmuramoyl-L-alanine--D-glutamate ligase (EC 6.3.2.9). Genes: murD (B0187_08370, A0A1T0AR26)
  UDP-N-acetyl-alpha-D-muramoyl-L-alanine + D-glutamate + ATP = UDP-N-acetyl-alpha-D-muramoyl-L-alanyl-D-glutamate + ADP + phosphate + H(+) [RHEA:16429]
Member: UDP-N-acetylglucosamine 1-carboxyvinyltransferase (EC 2.5.1.7). Genes: murA (B0187_09340, A0A1T0APZ2)
  phosphoenolpyruvate + UDP-N-acetyl-alpha-D-glucosamine = UDP-N-acetyl-3-O-(1-carboxyvinyl)-alpha-D-glucosamine + phosphate [RHEA:18681]
Member: UDP-N-acetylmuramate--L-alanine ligase (EC 6.3.2.8). Genes: murC (B0187_08355, A0A1T0AQ99)
  UDP-N-acetyl-alpha-D-muramate + L-alanine + ATP = UDP-N-acetyl-alpha-D-muramoyl-L-alanine + ADP + phosphate + H(+) [RHEA:23372]
Member: UDP-N-acetylmuramoyl-L-alanyl-D-glutamate--2,6-diaminopimelate ligase (EC 6.3.2.13). Genes: murE (B0187_08390, A0A1T0AQJ2)
  UDP-N-acetyl-alpha-D-muramoyl-L-alanyl-D-glutamate + meso-2,6-diaminopimelate + ATP = UDP-N-acetyl-alpha-D-muramoyl-L-alanyl-gamma-D-glutamyl-meso-2,6-diaminopimelate + ADP + phosphate + H(+) [RHEA:23676]
Member: peptidoglycan glycosyltransferase (EC 2.4.99.28). Genes: B0187_09155 (A0A1T0AQD9), mrdB (B0187_07255, A0A1T0ARS2), mtgA (B0187_05295, A0A1T0AS65), B0187_04240 (A0A1T0AU21)
  [GlcNAc-(1->4)-Mur2Ac(oyl-L-Ala-gamma-D-Glu-L-Lys-D-Ala-D-Ala)](n)-di-trans,octa-cis-undecaprenyl diphosphate + beta-D-GlcNAc-(1->4)-Mur2Ac(oyl-L-Ala-gamma-D-Glu-L-Lys-D-Ala-D-Ala)-di-trans,octa-cis-undecaprenyl diphosphate = [GlcNAc-(1->4)-Mur2Ac(oyl-L-Ala-gamma-D-Glu-L-Lys-D-Ala-D-Ala)](n+1)-di-trans,octa-cis-undecaprenyl diphosphate + di-trans,octa-cis-undecaprenyl diphosphate + H(+) [RHEA:23708]
Member: UDP-N-acetylmuramoyl-tripeptide--D-alanyl-D-alanine ligase (EC 6.3.2.10). Genes: murF (B0187_08380, A0A1T0AQQ0)
  D-alanyl-D-alanine + UDP-N-acetyl-alpha-D-muramoyl-L-alanyl-gamma-D-glutamyl-meso-2,6-diaminopimelate + ATP = UDP-N-acetyl-alpha-D-muramoyl-L-alanyl-gamma-D-glutamyl-meso-2,6-diaminopimeloyl-D-alanyl-D-alanine + ADP + phosphate + H(+) [RHEA:28374]
Member: phospho-N-acetylmuramoyl-pentapeptide-transferase (EC 2.7.8.13). Genes: mraY (B0187_08375, A0A1T0AQM4)
  UDP-N-acetyl-alpha-D-muramoyl-L-alanyl-gamma-D-glutamyl-meso-2,6-diaminopimeloyl-D-alanyl-D-alanine + di-trans,octa-cis-undecaprenyl phosphate = di-trans,octa-cis-undecaprenyl diphospho-N-acetyl-alpha-D-muramoyl-L-alanyl-D-glutamyl-meso-2,6-diaminopimeloyl-D-alanyl-D-alanine + UMP [RHEA:28386]
Member: undecaprenyldiphospho-muramoylpentapeptide beta-N-acetylglucosaminyltransferase (EC 2.4.1.227). Genes: murG (B0187_08360, A0A1T0AQT0)
  di-trans,octa-cis-undecaprenyl diphospho-N-acetyl-alpha-D-muramoyl-L-alanyl-D-glutamyl-meso-2,6-diaminopimeloyl-D-alanyl-D-alanine + UDP-N-acetyl-alpha-D-glucosamine = di-trans,octa-cis-undecaprenyl diphospho-[N-acetyl-alpha-D-glucosaminyl-(1->4)]-N-acetyl-alpha-D-muramoyl-L-alanyl-D-glutamyl-meso-2,6-diaminopimeloyl-D-alanyl-D-alanine + UDP + H(+) [RHEA:31227]
Other members. Genes: murJ (B0187_07055, A0A1T0ARK4), mrdA (B0187_07250, A0A1T0ARY9), B0187_07265 (A0A1T0AS92), B0187_03110 (A0A1T0ATB5)

Pathway: peptidoglycan biosynthesis (cell wall biogenesis) in Targowskia paracuniculus.
